# Lipoic acid metabolism - Nitratifractor salsuginis
KEGG pathway nsa00785
Organism: Nitratifractor salsuginis (Prokaryotes > Bacteria > Campylobacterota > Nitratifractor)
Projected from a reference pathway through KEGG orthologs, so not all of it need apply to this organism.
Class: Metabolism > Metabolism of cofactors and vitamins

[Pyruvate oxidation, pyruvate => acetyl-CoA (module M00307, complete in this genome)]
(1) Pyruvate + Thiamin diphosphate => 2-(alpha-Hydroxyethyl)thiamine diphosphate. Pyruvate + Thiamin diphosphate <=> 2-(alpha-Hydroxyethyl)thiamine diphosphate + CO2 (R00014, EC 1.2.4.1). Catalysed by pyruvate dehydrogenase E1 component subunit alpha: Nitsa_0996; pyruvate dehydrogenase E1 component subunit beta: Nitsa_0997.
(2) 2-(alpha-Hydroxyethyl)thiamine diphosphate + Enzyme N6-(lipoyl)lysine <=> [Dihydrolipoyllysine-residue acetyltransferase] S-acetyldihydrolipoyllysine + Thiamin diphosphate (R03270, EC 1.2.4.1). Catalysed by pyruvate dehydrogenase E1 component subunit alpha: Nitsa_0996; pyruvate dehydrogenase E1 component subunit beta: Nitsa_0997.
(3) [Dihydrolipoyllysine-residue acetyltransferase] S-acetyldihydrolipoyllysine => Acetyl-CoA + Enzyme N6-(dihydrolipoyl)lysine. Acetyl-CoA + Enzyme N6-(dihydrolipoyl)lysine <=> CoA + [Dihydrolipoyllysine-residue acetyltransferase] S-acetyldihydrolipoyllysine (R02569, EC 2.3.1.12). Catalysed by pyruvate dehydrogenase E2 component (dihydrolipoyllysine-residue acetyltransferase): Nitsa_0998.
- Alternative to steps 1-3: Pyruvate => Acetyl-CoA. Pyruvate + CoA + NAD+ <=> Acetyl-CoA + CO2 + NADH + H+ (R00209, EC 1.2.1.104). Catalysed by pyruvate dehydrogenase E1 component subunit alpha: Nitsa_0996; pyruvate dehydrogenase E1 component subunit beta: Nitsa_0997; dihydrolipoyl dehydrogenase: Nitsa_1000; pyruvate dehydrogenase E2 component (dihydrolipoyllysine-residue acetyltransferase): Nitsa_0998. Alternatively: 2 Reduced ferredoxin + Acetyl-CoA + CO2 + 2 H+ <=> 2 Oxidized ferredoxin + Pyruvate + CoA (R01196, EC 1.2.7.1). Catalysed by pyruvate ferredoxin oxidoreductase alpha subunit: Nitsa_1748; pyruvate ferredoxin oxidoreductase beta subunit: Nitsa_1747; pyruvate ferredoxin oxidoreductase delta subunit: Nitsa_1749; pyruvate ferredoxin oxidoreductase gamma subunit: Nitsa_1750. Alternatively: Pyruvate + CoA + Oxidized flavodoxin <=> Acetyl-CoA + CO2 + Reduced flavodoxin (R10866, EC 1.2.8.1). Catalysed by pyruvate synthase (flavodoxin) subunit A: Nitsa_1748; pyruvate synthase (flavodoxin) subunit B: Nitsa_1747; pyruvate synthase (flavodoxin) subunit C: Nitsa_1750; pyruvate synthase (flavodoxin) subunit D: Nitsa_1749.
(4) Enzyme N6-(dihydrolipoyl)lysine <=> Enzyme N6-(lipoyl)lysine. Enzyme N6-(dihydrolipoyl)lysine + NAD+ <=> Enzyme N6-(lipoyl)lysine + NADH + H+ (R07618, EC 1.8.1.4). Catalysed by dihydrolipoyl dehydrogenase: Nitsa_1000.

[Lipoic acid biosynthesis, plants and bacteria, octanoyl-ACP => dihydrolipoyl-E2/H (module M00881, complete in this genome)]
(1) Octanoyl-[acp] => [Lipoyl-carrier protein E2]-N6-octanoyl-L-lysine. Octanoyl-[acp] + Lipoyl-carrier protein E2 <=> [Lipoyl-carrier protein E2]-N6-octanoyl-L-lysine + Acyl-carrier protein (R12427, EC 2.3.1.181). Catalysed by lipoyl(octanoyl) transferase: Nitsa_1003.
(2) [Lipoyl-carrier protein E2]-N6-octanoyl-L-lysine => Enzyme N6-(dihydrolipoyl)lysine. [Lipoyl-carrier protein E2]-N6-octanoyl-L-lysine + [Fe-S] cluster scaffold protein carrying a [4Fe-4S]2+ cluster + 2 S-Adenosyl-L-methionine + 2 Reduced [2Fe-2S] ferredoxin + 8 H+ <=> Enzyme N6-(dihydrolipoyl)lysine + [Fe-S] cluster scaffold protein + 2 Hydrogen sulfide + 4 Fe2+ + 2 L-Methionine + 2 5'-Deoxyadenosine + 2 Oxidized [2Fe-2S] ferredoxin (R12423, EC 2.8.1.8). Catalysed by lipoyl synthase: Nitsa_1004.
(3) From the substrate of step 1: Octanoyl-[acp] => [Glycine cleavage system H]-N6-octanoyl-L-lysine. Octanoyl-[acp] + Glycine cleavage system H <=> [Glycine cleavage system H]-N6-octanoyl-L-lysine + Acyl-carrier protein (R12428, EC 2.3.1.181). Catalysed by lipoyl(octanoyl) transferase: Nitsa_1003.
(4) [Glycine cleavage system H]-N6-octanoyl-L-lysine => Dihydrolipoylprotein. [Glycine cleavage system H]-N6-octanoyl-L-lysine + [Fe-S] cluster scaffold protein carrying a [4Fe-4S]2+ cluster + 2 S-Adenosyl-L-methionine + 2 Reduced [2Fe-2S] ferredoxin + 8 H+ <=> Dihydrolipoylprotein + [Fe-S] cluster scaffold protein + 2 Hydrogen sulfide + 4 Fe2+ + 2 L-Methionine + 2 5'-Deoxyadenosine + 2 Oxidized [2Fe-2S] ferredoxin (R12424, EC 2.8.1.8). Catalysed by lipoyl synthase: Nitsa_1004.

[Further reactions]
- Dihydrolipoylprotein <=> Lipoylprotein. Dihydrolipoylprotein + NAD+ <=> Lipoylprotein + NADH + H+ (R03815, EC 1.8.1.4). Catalysed by dihydrolipoyl dehydrogenase: Nitsa_1000.

[Modules complete in this genome]
- Pyruvate oxidation, pyruvate => acetyl-CoA (M00307)
- Lipoic acid biosynthesis, plants and bacteria, octanoyl-ACP => dihydrolipoyl-E2/H (M00881)
